Propanoate metabolism - Alistipes finegoldii
KEGG pathway afd00640
Organism: Alistipes finegoldii (Prokaryotes > Bacteria > Bacteroidota > Alistipes)
Derived from the reference map by orthology, which does not show that the pathway is active here.
Class: Metabolism > Carbohydrate metabolism

Propanoyl-CoA metabolism, propanoyl-CoA => succinyl-CoA (module M00741, partly present)
(1) Propanoyl-CoA => (S)-Methylmalonyl-CoA. Reaction R01859. No gene is listed for this step.
(2) (S)-Methylmalonyl-CoA <=> (R)-Methylmalonyl-CoA. (R)-Methylmalonyl-CoA <=> (S)-Methylmalonyl-CoA (R02765, EC 5.1.99.1). Catalysed by methylmalonyl-CoA/ethylmalonyl-CoA epimerase: Alfi_2933.
(3) (R)-Methylmalonyl-CoA <=> Succinyl-CoA (R00833, EC 5.4.99.2). Catalysed by methylmalonyl-CoA mutase: Alfi_2389, Alfi_2390.

Further reactions
  2-Oxobutanoate <=> Propanoyl-CoA. 2-Oxobutanoate + CoA <=> Propanoyl-CoA + Formate (R06987, EC 2.3.1.54). Catalysed by formate C-acetyltransferase: Alfi_1193.
  Enzyme N6-(dihydrolipoyl)lysine => Enzyme N6-(lipoyl)lysine. Enzyme N6-(dihydrolipoyl)lysine + NAD+ <=> Enzyme N6-(lipoyl)lysine + NADH + H+ (R07618, EC 1.8.1.4). Catalysed by dihydrolipoyl dehydrogenase: Alfi_3291.
  Propanoate <=> Propanoyl phosphate. ATP + Propanoate <=> ADP + Propanoyl phosphate (R01353, EC 2.7.2.1). Catalysed by acetate kinase: Alfi_0121.
  Glycerone phosphate => Methylglyoxal. Glycerone phosphate <=> Methylglyoxal + Orthophosphate (R01016, EC 4.2.3.3). Catalysed by methylglyoxal synthase: Alfi_2812.
  Methylglyoxal => Hydroxyacetone. Methylglyoxal + NADPH + H+ <=> Hydroxyacetone + NADP+ (R02528, EC 1.1.1.-). Catalysed by NADP-dependent alcohol dehydrogenase: Alfi_2388.
